Pathway: Glycolysis / Gluconeogenesis - Microbacterium neungamense
KEGG pathway mnf00010
Organism: Microbacterium neungamense (Prokaryotes > Bacteria > Actinomycetota > Microbacterium)
Derived from the reference map by orthology, which does not show that the pathway is active here.
Class: Metabolism > Carbohydrate metabolism

Glycolysis is the process of converting glucose into pyruvate and generating small amounts of ATP (energy) and NADH (reducing power). It is a central pathway that produces important precursor metabolites: six-carbon compounds of glucose-6P and fructose-6P and three-carbon compounds of glycerone-P, glyceraldehyde-3P, glycerate-3P, phosphoenolpyruvate, and pyruvate. Acetyl-CoA, another important precursor metabolite, is produced by oxidative decarboxylation of pyruvate. When the enzyme genes of this pathway are examined in completely sequenced genomes, the reaction steps of three-carbon compounds from glycerone-P to pyruvate form a conserved core module, which is found in almost all organisms and which sometimes contains operon structures in bacterial genomes. Gluconeogenesis is a synthesis pathway of glucose from noncarbohydrate precursors. It is essentially a reversal of glycolysis with minor variations of alternative paths.

[Glycolysis (Embden-Meyerhof pathway), glucose => pyruvate (module M00001, complete in this genome)]
1) alpha-D-Glucose => alpha-D-Glucose 6-phosphate. ATP + alpha-D-Glucose <=> ADP + alpha-D-Glucose 6-phosphate (R01786, EC 2.7.1.2). Catalysed by glucokinase: JSY13_11675. Alternatively: Polyphosphate + alpha-D-Glucose <=> Polyphosphate + alpha-D-Glucose 6-phosphate (R02189, EC 2.7.1.63). Catalysed by polyphosphate glucokinase: JSY13_06045.
2) alpha-D-Glucose 6-phosphate <=> D-Fructose 6-phosphate (R13199, EC 5.3.1.9). Catalysed by glucose-6-phosphate isomerase: JSY13_07095, pgi (JSY13_09110); glucose-6-phosphate isomerase, archaeal: JSY13_11265.
3) D-Fructose 6-phosphate => D-Fructose 1,6-bisphosphate. ATP + D-Fructose 6-phosphate <=> ADP + D-Fructose 1,6-bisphosphate (R00756, EC 2.7.1.11). Catalysed by ATP-dependent phosphofructokinase / diphosphate-dependent phosphofructokinase: JSY13_04695.
4) D-Fructose 1,6-bisphosphate <=> Glycerone phosphate + D-Glyceraldehyde 3-phosphate (R01068, EC 4.1.2.13). Catalysed by fructose-bisphosphate aldolase, class II: fbaA (JSY13_03310).
5) Glycerone phosphate <=> D-Glyceraldehyde 3-phosphate. D-Glyceraldehyde 3-phosphate <=> Glycerone phosphate (R01015, EC 5.3.1.1). Catalysed by triosephosphate isomerase (TIM): JSY13_07605.
6) D-Glyceraldehyde 3-phosphate <=> 3-Phospho-D-glyceroyl phosphate. D-Glyceraldehyde 3-phosphate + Orthophosphate + NAD+ <=> 3-Phospho-D-glyceroyl phosphate + NADH + H+ (R01061, EC 1.2.1.12). Catalysed by glyceraldehyde 3-phosphate dehydrogenase (phosphorylating): gap (JSY13_07615).
7) 3-Phospho-D-glyceroyl phosphate <=> 3-Phospho-D-glycerate. ATP + 3-Phospho-D-glycerate <=> ADP + 3-Phospho-D-glyceroyl phosphate (R01512, EC 2.7.2.3). Catalysed by phosphoglycerate kinase: JSY13_07610.
8) 3-Phospho-D-glycerate <=> 2-Phospho-D-glycerate. 2-Phospho-D-glycerate <=> 3-Phospho-D-glycerate (R01518, EC 5.4.2.11). Catalysed by 2,3-bisphosphoglycerate-dependent phosphoglycerate mutase: JSY13_09685.
9) 2-Phospho-D-glycerate <=> Phosphoenolpyruvate. 2-Phospho-D-glycerate <=> Phosphoenolpyruvate + H2O (R00658, EC 4.2.1.11). Catalysed by enolase 1/2/3: eno (JSY13_03150).
10) Phosphoenolpyruvate => Pyruvate. ATP + Pyruvate <=> ADP + Phosphoenolpyruvate (R00200, EC 2.7.1.40). Catalysed by pyruvate kinase: pyk (JSY13_06595).

[Gluconeogenesis, oxaloacetate => fructose-6P (module M00003, complete in this genome)]
1) Oxaloacetate => Phosphoenolpyruvate. GTP + Oxaloacetate <=> GDP + Phosphoenolpyruvate + CO2 (R00431, EC 4.1.1.32). Catalysed by phosphoenolpyruvate carboxykinase (GTP): JSY13_02920. Alternatively: ITP + Oxaloacetate <=> IDP + Phosphoenolpyruvate + CO2 (R00726, EC 4.1.1.32). Catalysed by phosphoenolpyruvate carboxykinase (GTP): JSY13_02920.
2) Phosphoenolpyruvate <=> 2-Phospho-D-glycerate. Reaction R00658 (eno), as in step 9 of module M00001.
3) 2-Phospho-D-glycerate <=> 3-Phospho-D-glycerate. Reaction R01518 (JSY13_09685), as in step 8 of module M00001.
4) 3-Phospho-D-glycerate <=> 3-Phospho-D-glyceroyl phosphate. Reaction R01512 (JSY13_07610), as in step 7 of module M00001.
5) 3-Phospho-D-glyceroyl phosphate <=> D-Glyceraldehyde 3-phosphate. Reaction R01061 (gap), as in step 6 of module M00001.
6) D-Glyceraldehyde 3-phosphate <=> Glycerone phosphate. Reaction R01015 (JSY13_07605), as in step 5 of module M00001.
7) Glycerone phosphate + D-Glyceraldehyde 3-phosphate <=> D-Fructose 1,6-bisphosphate. Reaction R01068 (fbaA), as in step 4 of module M00001.
8) D-Fructose 1,6-bisphosphate => D-Fructose 6-phosphate. D-Fructose 1,6-bisphosphate + H2O <=> D-Fructose 6-phosphate + Orthophosphate (R00762, EC 3.1.3.11). Catalysed by fructose-1,6-bisphosphatase II: glpX (JSY13_03315).

[Pyruvate oxidation, pyruvate => acetyl-CoA (module M00307, complete in this genome)]
1) Pyruvate + Thiamin diphosphate => 2-(alpha-Hydroxyethyl)thiamine diphosphate. Pyruvate + Thiamin diphosphate <=> 2-(alpha-Hydroxyethyl)thiamine diphosphate + CO2 (R00014, EC 1.2.4.1). Catalysed by pyruvate dehydrogenase E1 component: aceE (JSY13_06010).
2) 2-(alpha-Hydroxyethyl)thiamine diphosphate + Enzyme N6-(lipoyl)lysine <=> [Dihydrolipoyllysine-residue acetyltransferase] S-acetyldihydrolipoyllysine + Thiamin diphosphate (R03270, EC 1.2.4.1). Catalysed by pyruvate dehydrogenase E1 component: aceE.
3) [Dihydrolipoyllysine-residue acetyltransferase] S-acetyldihydrolipoyllysine <=> Acetyl-CoA + Enzyme N6-(dihydrolipoyl)lysine. Acetyl-CoA + Enzyme N6-(dihydrolipoyl)lysine <=> CoA + [Dihydrolipoyllysine-residue acetyltransferase] S-acetyldihydrolipoyllysine (R02569, EC 2.3.1.12). Catalysed by pyruvate dehydrogenase E2 component (dihydrolipoyllysine-residue acetyltransferase): sucB (JSY13_06100).
- Alternative to steps 1-3: Pyruvate => Acetyl-CoA. Pyruvate + CoA + NAD+ <=> Acetyl-CoA + CO2 + NADH + H+ (R00209, EC 1.2.1.104). Catalysed by pyruvate dehydrogenase E1 component: aceE; dihydrolipoyl dehydrogenase: lpdA (JSY13_06105), lpdA (JSY13_07980); pyruvate dehydrogenase E2 component (dihydrolipoyllysine-residue acetyltransferase): sucB.
4) Enzyme N6-(dihydrolipoyl)lysine <=> Enzyme N6-(lipoyl)lysine. Enzyme N6-(dihydrolipoyl)lysine + NAD+ <=> Enzyme N6-(lipoyl)lysine + NADH + H+ (R07618, EC 1.8.1.4). Catalysed by dihydrolipoyl dehydrogenase: lpdA.

[Further reactions]
- alpha-D-Glucose <=> beta-D-Glucose (R01602, EC 5.1.3.3). Catalysed by aldose 1-epimerase: JSY13_01020.
- beta-D-Glucose => beta-D-Glucose 6-phosphate. ATP + beta-D-Glucose <=> ADP + beta-D-Glucose 6-phosphate (R01600, EC 2.7.1.2). Catalysed by glucokinase: JSY13_11675.
- beta-D-Glucose => beta-D-Glucose 6-phosphate. Polyphosphate + beta-D-Glucose <=> Polyphosphate + beta-D-Glucose 6-phosphate (R02187, EC 2.7.1.63). Catalysed by polyphosphate glucokinase: JSY13_06045.
- alpha-D-Glucose 6-phosphate <=> beta-D-Glucose 6-phosphate (R02739, EC 5.3.1.9). Catalysed by glucose-6-phosphate isomerase: JSY13_07095, pgi; glucose-6-phosphate isomerase, archaeal: JSY13_11265.
- alpha-D-Glucose 6-phosphate <=> beta-D-Fructose 6-phosphate (R02740, EC 5.3.1.9). Catalysed by glucose-6-phosphate isomerase: JSY13_07095, pgi; glucose-6-phosphate isomerase, archaeal: JSY13_11265.
- D-Fructose 6-phosphate <=> D-Fructose 1,6-bisphosphate. Diphosphate + D-Fructose 6-phosphate <=> Orthophosphate + D-Fructose 1,6-bisphosphate (R00764, EC 2.7.1.90). Catalysed by ATP-dependent phosphofructokinase / diphosphate-dependent phosphofructokinase: JSY13_04695.
- Acetate => Acetyl-CoA. ATP + Acetate + CoA <=> AMP + Diphosphate + Acetyl-CoA (R00235, EC 6.2.1.1). Catalysed by acetyl-CoA synthetase: acs (JSY13_09850).
- Acetaldehyde <=> Acetate. Acetaldehyde + NADP+ + H2O <=> Acetate + NADPH + H+ (R00711, EC 1.2.1.-). Catalysed by aldehyde dehydrogenase: JSY13_12300.
- D-Glucose 1-phosphate <=> alpha-D-Glucose 6-phosphate (R00959, EC 5.4.2.2). Catalysed by phosphoglucomutase: JSY13_10995.

[Compounds on the reference map, across all species]
Pyruvate; Acetyl-CoA; D-Glucose; Acetate; Oxaloacetate; Thiamin diphosphate; Phosphoenolpyruvate; Acetaldehyde; D-Fructose 6-phosphate; D-Glucose 1-phosphate; Glycerone phosphate; D-Glyceraldehyde 3-phosphate; (S)-Lactate; 3-Phospho-D-glycerate; beta-D-Glucose; 3-Phospho-D-glyceroyl phosphate; alpha-D-Glucose; D-Fructose 1,6-bisphosphate; Ethanol; 2-Phospho-D-glycerate; alpha-D-Glucose 6-phosphate; 2,3-Bisphospho-D-glycerate; beta-D-Glucose 6-phosphate; Salicin; 2-(alpha-Hydroxyethyl)thiamine diphosphate; Arbutin; Arbutin 6-phosphate; Salicin 6-phosphate; Enzyme N6-(lipoyl)lysine; Enzyme N6-(dihydrolipoyl)lysine; [Dihydrolipoyllysine-residue acetyltransferase] S-acetyldihydrolipoyllysine

[Modules complete in this genome]
- Glycolysis, core module involving three-carbon compounds (M00002)
- Gluconeogenesis, oxaloacetate => fructose-6P (M00003)
- Glycolysis (Embden-Meyerhof pathway), glucose => pyruvate (M00001)
- Pyruvate oxidation, pyruvate => acetyl-CoA (M00307)

[Related pathways]
- Citrate cycle (TCA cycle); Pentose phosphate pathway; Starch and sucrose metabolism; Pyruvate metabolism; Propanoate metabolism; Carbon fixation by Calvin cycle
